A KEGG organism pathway
Organism: Oenococcus oeni (Prokaryotes > Bacteria > Bacilli > Oenococcus)
The steps and any description are KEGG's general ones. This genome's genes are matched to them by orthology.

Reactions
- D-Glucose 1-phosphate => UDP-glucose. UTP + D-Glucose 1-phosphate <=> Diphosphate + UDP-glucose (R00289, EC 2.7.7.9). Catalysed by UTP--glucose-1-phosphate uridylyltransferase: OEOE_0565.
- D-Glucose 1-phosphate <=> D-Glucose 6-phosphate (R08639, EC 5.4.2.2). Catalysed by phosphoglucomutase: OEOE_0367.
- D-Glucose => D-Glucose 6-phosphate. ATP + D-Glucose <=> ADP + D-Glucose 6-phosphate (R00299, EC 2.7.1.2). Catalysed by glucokinase: OEOE_0920.
- beta-D-Glucose 1-phosphate <=> D-Glucose 6-phosphate (R11310, EC 5.4.2.6). Catalysed by beta-phosphoglucomutase: OEOE_0319.
- D-Glucose 6-phosphate <=> D-Fructose 6-phosphate (R00771, EC 5.3.1.9). Catalysed by glucose-6-phosphate isomerase: OEOE_0636.
- alpha,alpha'-Trehalose 6-phosphate => D-Glucose + D-Glucose 6-phosphate. H2O + alpha,alpha'-Trehalose 6-phosphate <=> D-Glucose + D-Glucose 6-phosphate (R00837, EC 3.2.1.93). Catalysed by trehalose-6-phosphate hydrolase: OEOE_1340.
- alpha,alpha-Trehalose => alpha,alpha'-Trehalose 6-phosphate. alpha,alpha-Trehalose + Protein N(pi)-phospho-L-histidine <=> alpha,alpha'-Trehalose 6-phosphate + Protein histidine (R02780, EC 2.7.1.201). Catalysed by sugar PTS system EIIA component: OEOE_0296, OEOE_1342.
- Cellobiose => D-Glucose. Cellobiose + H2O <=> 2 D-Glucose (R00306, EC 3.2.1.21). Catalysed by beta-glucosidase: OEOE_1569.
- Cellobiose => 6-Phospho-beta-D-glucosyl-(1,4)-D-glucose. Protein N(pi)-phospho-L-histidine + Cellobiose <=> Protein histidine + 6-Phospho-beta-D-glucosyl-(1,4)-D-glucose (R11172, EC 2.7.1.205). Catalysed by cellobiose PTS system EIIA component: OEOE_0339, OEOE_0222, OEOE_1207; cellobiose PTS system EIIB component: OEOE_0338, OEOE_0223, OEOE_1208; cellobiose PTS system EIIC component: OEOE_0343, OEOE_0221, OEOE_0282.
- 6-Phospho-beta-D-glucosyl-(1,4)-D-glucose => D-Glucose 6-phosphate + D-Glucose. 6-Phospho-beta-D-glucosyl-(1,4)-D-glucose + H2O <=> D-Glucose + D-Glucose 6-phosphate (R00839, EC 3.2.1.86). Catalysed by 6-phospho-beta-glucosidase: OEOE_0340, OEOE_0341, OEOE_1210, OEOE_0224.
- Cellodextrin => Cellobiose + D-Glucose. Cellodextrin + (n-2) H2O <=> (n-2) D-Glucose + Cellobiose (R02887, EC 3.2.1.21). Catalysed by beta-glucosidase: OEOE_1569.
- Maltose => Maltose 6'-phosphate. Protein N(pi)-phospho-L-histidine + Maltose <=> Protein histidine + Maltose 6'-phosphate (R04111, EC 2.7.1.208). Catalysed by sugar PTS system EIIA component: OEOE_0296, OEOE_1342.
- Dextrin => D-Glucose. Dextrin + H2O <=> D-Glucose + Dextrin (R01791, EC 3.2.1.10). Catalysed by oligo-1,6-glucosidase: OEOE_0040.
- Sucrose => D-Glucose + D-Fructose. Sucrose + H2O <=> D-Fructose + D-Glucose (R00801, EC 3.2.1.10). Catalysed by oligo-1,6-glucosidase: OEOE_0040.
- D-Fructose => D-Fructose 6-phosphate. ATP + D-Fructose <=> ADP + D-Fructose 6-phosphate (R00760, EC 2.7.1.4). Catalysed by fructokinase: OEOE_1708.
- Sucrose <=> D-Fructose + D-Glucose 1-phosphate. Sucrose + Orthophosphate <=> D-Fructose + D-Glucose 1-phosphate (R00803, EC 2.4.1.7). Catalysed by sucrose phosphorylase: OEOE_1779.
- Sucrose => D-Fructose + Dextran. Sucrose + Dextran <=> D-Fructose + Dextran (R02120, EC 2.4.1.5). Catalysed by dextransucrase: OEOE_0544.
- Isomaltose => D-Glucose. Isomaltose + H2O <=> alpha-D-Glucose + D-Glucose (R01718, EC 3.2.1.10). Catalysed by oligo-1,6-glucosidase: OEOE_0040.
- beta-D-Glucoside => D-Glucose. beta-D-Glucoside + H2O <=> D-Glucose + ROH (R03527, EC 3.2.1.21). Catalysed by beta-glucosidase: OEOE_1569.

This pathway is Starch and sucrose metabolism - Oenococcus oeni.
KEGG pathway ooe00500
Class: Metabolism > Carbohydrate metabolism
